Gastric cancer - Mus musculus (house mouse)
KEGG pathway mmu05226
Organism: Mus musculus (house mouse) (Eukaryotes > Animals > Mammals > Rodents)
Class: Human Diseases > Cancer: specific types

Gastric cancer (GC) is one of the world's most common cancers. According to Lauren's histological classification gastric cancer is divided into two distinct histological groups - the intestinal and diffuse types. Several genetic changes have been identified in intestinal-type GC. The intestinal metaplasia is characterized by mutations in p53 gene, reduced expression of retinoic acid receptor beta (RAR-beta) and hTERT expression. Gastric adenomas furthermore display mutations in the APC gene, reduced p27 expression and cyclin E amplification. In addition, amplification and overexpression of c-ErbB2, reduced TGF-beta receptor type I (TGFBRI) expression and complete loss of p27 expression are commonly observed in more advanced GC. The main molecular changes observed in diffuse-type GCs include loss of E-cadherin function by mutations in CDH1 and amplification of MET and FGFR2F.

Interactions and regulation
  Cdx2 induces expression of Muc2, Cdh17, Reg4 and Abcb1b/Abcb1a.
  Cdx2 represses expression of Shh.
  Wnt8a group (Wnt8a, Wnt9a, Wnt1, Wnt10a, Wnt10b, Wnt11, Wnt9b, Wnt2, Wnt2b, Wnt3, Wnt3a, Wnt4, Wnt5a, Wnt5b, Wnt6, Wnt7a, Wnt7b, Wnt8b, Wnt16) activates the complex of Lrp5/Lrp6 + Fzd1 group (Fzd1, Fzd3, Fzd4, Fzd5, Fzd6, Fzd7, Fzd8, Fzd9, Fzd2, Fzd10).
  Fzd1 group activates Dvl1/Dvl2/Dvl3.
  Dvl1/Dvl2/Dvl3 binds Frat1/Frat2/Peg12.
  Dvl1/Dvl2/Dvl3 inhibits Gsk3b.
  The complex of Axin1/Axin2 + Apc/Apc2 + Gsk3b inhibits the complex of Csnk1a1 + Ctnnb1 by phosphorylation.
  Ctnnb1 activates Lef1 group (Lef1, Tcf7, Tcf7l1, Tcf7l2).
  Lef1 group induces expression of Myc and Ccnd1.
  Retinoate/9-cis-Retinoic acid activates the complex of Rarb + Rxra/Rxrb/Rxrg (this link is lost in the disease state).
  Trp53 has lost its interaction with Cdkn1a, Gadd45a/Gadd45b/Gadd45g, Bax, Bak1, Ddb2 and Polk.
  Egf activates the complex of Erbb2 + Egfr.
  The complex of Erbb2 + Egfr activates Shc1 group (Shc1, Shc3, Shc2, Shc4) and Pik3ca group (Pik3ca, Pik3cd, Pik3r1, Pik3r2, Pik3r3, Pik3cb).
  Shc1 group activates Grb2.
  Grb2 activates Sos1/Sos2.
  Sos1/Sos2 activates Hras/Kras/Nras.
  Hras/Kras/Nras activates Braf/Raf1/Araf.
  Braf/Raf1/Araf activates Map2k1/Map2k2 by phosphorylation.
  Map2k1/Map2k2 activates Mapk1/Mapk3 by phosphorylation.
  Pik3ca group activates Phosphatidylinositol-3,4,5-trisphosphate.
  Phosphatidylinositol-3,4,5-trisphosphate activates Akt1/Akt2/Akt3.
  Akt1/Akt2/Akt3 indirectly activates Mtor.
  Akt1/Akt2/Akt3 inhibits Trp53 by phosphorylation.
  Trp53 inhibits Bcl2.
  Mtor activates Rps6kb2/Rps6kb1.
  The complex of Tert + Terc activates DNA.
  Tgfb1/Tgfb2/Tgfb3 activates the complex of Tgfbr1 + Tgfbr2.
  The complex of Tgfbr1 + Tgfbr2 has lost its interaction with Smad2/Smad3.
  Smad2/Smad3 binds Smad4.
  Smad2/Smad3 induces expression of Cdkn2b and Cdkn1a (this link is lost in the disease state).
  Cdkn1b inhibits the complex of Ccne1/Ccne2 + Cdk2 (this link is lost in the disease state).
  The complex of Ccne1/Ccne2 + Cdk2 phosphorylates Rb1.
  Rb1 dissociates from E2f1/E2f3/E2f2.
  Cdh1 binds Ctnna1/Ctnna2/Ctnna3 and Jup.
  Cdh1 binds Ctnnb1 (missing interaction).
  Hgf activates Met.
  Met activates Grb2 and Gab1.
  Gab1 activates Pik3ca group.
  Akt1/Akt2/Akt3 inhibits Gsk3b.
  Fgf1 group (Fgf1, Fgf10, Fgf15, Fgf17, Fgf18, Fgf2, Fgf3, Fgf4, Fgf5, Fgf6, Fgf7, Fgf8, Fgf9, Fgf21, Fgf23, Fgf22, Fgf20, Fgf16) activates Fgfr2.
  Fgfr2 activates Grb2 and Gab1.
  The complex of Tert + Terc activates DNA.
  Trp53 induces expression of Cdkn1a, Gadd45a/Gadd45b/Gadd45g, Bax, Bak1, Ddb2 and Polk (this link is lost in the disease state).

Genes
  Ddb2 (107986): DNA damage-binding protein 2 isoform 1 [K10140]
  Braf (109880): serine/threonine-protein kinase B-raf [K04365; EC 2.7.11.1]
  Raf1 (110157): RAF proto-oncogene serine/threonine-protein kinase isoform 1 [K04366; EC 2.7.11.1]
  Akt1 (11651): RAC-alpha serine/threonine-protein kinase isoform 1 [K04456; EC 2.7.11.1]
  Akt2 (11652): RAC-beta serine/threonine-protein kinase [K04456; EC 2.7.11.1]
  Apc (11789): adenomatous polyposis coli protein isoform 2 [K02085]
  Araf (11836): serine/threonine-protein kinase A-Raf isoform 1 [K08845; EC 2.7.11.1]
  Axin1 (12005): axin-1 isoform 2 [K02157]
  Axin2 (12006): axin-2 [K04385]
  Bak1 (12018): bcl-2 homologous antagonist/killer [K14021]
  Bax (12028): apoptosis regulator BAX isoform 1 [K02159]
  Bcl2 (12043): apoptosis regulator Bcl-2 isoform 1 [K02161]
  Ctnna1 (12385): catenin alpha-1 [K05691]
  Ctnna2 (12386): catenin alpha-2 isoform 2 [K05691]
  Ctnnb1 (12387): catenin beta-1 [K02105]
  Ccnd1 (12443): G1/S-specific cyclin-D1 isoform 2 [K04503]
  Ccne1 (12447): G1/S-specific cyclin-E1 [K06626]
  Ccne2 (12448): G1/S-specific cyclin-E2 isoform 1 [K06626]
  Cdh1 (12550): cadherin-1 preproprotein [K05689]
  Cdh17 (12557): cadherin-17 precursor [K06811]
  Cdk2 (12566): cyclin-dependent kinase 2 isoform 1 [K02206; EC 2.7.11.22]
  Cdkn1a (12575): cyclin-dependent kinase inhibitor 1 [K06625]
  Cdkn1b (12576): cyclin-dependent kinase inhibitor 1B [K06624]
  Cdkn2b (12579): cyclin-dependent kinase 4 inhibitor B [K04685]
  Cdx2 (12591): homeobox protein CDX-2 [K22234]
  Gadd45a (13197): growth arrest and DNA damage-inducible protein GADD45 alpha [K04402]
  Dvl1 (13542): segment polarity protein dishevelled homolog DVL-1 isoform 1 [K02353]
  Dvl2 (13543): segment polarity protein dishevelled homolog DVL-2 [K02353]
  Dvl3 (13544): segment polarity protein dishevelled homolog DVL-3 isoform 1 [K02353]
  E2f1 (13555): transcription factor E2F1 isoform a [K17454]
  E2f3 (13557): transcription factor E2F3 isoform E2f3a [K06620]
  Egf (13645): pro-epidermal growth factor isoform 1 preproprotein [K04357]
  Egfr (13649): epidermal growth factor receptor isoform 1 precursor [K04361; EC 2.7.10.1]
  Erbb2 (13866): receptor tyrosine-protein kinase erbB-2 precursor [K05083; EC 2.7.10.1]
  Fgf1 (14164): fibroblast growth factor 1 [K18496]
  Fgf10 (14165): fibroblast growth factor 10 precursor [K04358]
  Fgf15 (14170): fibroblast growth factor 15 precursor [K22603]
  Fgf17 (14171): fibroblast growth factor 17 isoform 1 precursor [K04358]
  Fgf18 (14172): fibroblast growth factor 18 precursor [K04358]
  Fgf2 (14173): fibroblast growth factor 2 [K18497]
  Fgf3 (14174): fibroblast growth factor 3 precursor [K04358]
  Fgf4 (14175): fibroblast growth factor 4 precursor [K04358]
  Fgf5 (14176): fibroblast growth factor 5 isoform 1 precursor [K04358]
  Fgf6 (14177): fibroblast growth factor 6 precursor [K04358]
  Fgf7 (14178): fibroblast growth factor 7 precursor [K04358]
  Fgf8 (14179): fibroblast growth factor 8 isoform 1 precursor [K04358]
  Fgf9 (14180): fibroblast growth factor 9 isoform 1 [K04358]
  Fgfr2 (14183): fibroblast growth factor receptor 2 isoform 3 precursor [K05093; EC 2.7.10.1]
  Frat1 (14296): proto-oncogene FRAT1 [K03069]
  Fzd1 (14362): frizzled-1 precursor [K02432]
  Fzd3 (14365): frizzled-3 precursor [K02329]
  Fzd4 (14366): frizzled-4 precursor [K02354]
  Fzd5 (14367): frizzled-5 precursor [K02375]
  Fzd6 (14368): frizzled-6 isoform 1 precursor [K02376]
  Fzd7 (14369): frizzled-7 precursor [K02432]
  Fzd8 (14370): frizzled-8 precursor [K02375]
  Fzd9 (14371): frizzled-9 precursor [K02842]
  Gab1 (14388): GRB2-associated-binding protein 1 isoform 2 [K09593]
  Grb2 (14784): growth factor receptor-bound protein 2 [K04364]
  Hgf (15234): hepatocyte growth factor isoform 1 preproprotein [K05460]
  Hras (15461): GTPase HRas isoform 1 [K02833]
  Jup (16480): junction plakoglobin [K10056]
  Kras (16653): GTPase KRas isoform 2 [K07827]
  Lef1 (16842): lymphoid enhancer-binding factor 1 isoform a [K04492]
  Lrp5 (16973): low-density lipoprotein receptor-related protein 5 precursor [K03068]
  Lrp6 (16974): low-density lipoprotein receptor-related protein 6 precursor [K03068]
  Smad2 (17126): mothers against decapentaplegic homolog 2 isoform 1 [K04500]
  Smad3 (17127): mothers against decapentaplegic homolog 3 [K04500, K23605]
  Smad4 (17128): mothers against decapentaplegic homolog 4 isoform 1 [K04501]
  Met (17295): hepatocyte growth factor receptor isoform a precursor [K05099; EC 2.7.10.1]
  Mlh1 (17350): DNA mismatch repair protein Mlh1 isoform 1 [K08734]
  Muc2 (17831): mucin-2 precursor [K10955]
  Myc (17869): myc proto-oncogene protein isoform a [K04377]
  Gadd45b (17873): growth arrest and DNA damage-inducible protein GADD45 beta [K04402]
  Nras (18176): GTPase NRas [K07828]
  Abcb1b (18669): ATP-dependent translocase ABCB1 [K05658; EC 7.6.2.2]
  Abcb1a (18671): ATP-dependent translocase ABCB1 [K05658; EC 7.6.2.2]
  Pik3ca (18706): phosphatidylinositol 4,5-bisphosphate 3-kinase catalytic subunit alpha isoform [K00922; EC 2.7.1.153]
  Pik3cd (18707): phosphatidylinositol 4,5-bisphosphate 3-kinase catalytic subunit delta isoform isoform a [K00922; EC 2.7.1.153]
  Pik3r1 (18708): phosphatidylinositol 3-kinase regulatory subunit alpha isoform 2 [K02649]
  Pik3r2 (18709): phosphatidylinositol 3-kinase regulatory subunit beta isoform 1 [K02649]
  Pik3r3 (18710): phosphatidylinositol 3-kinase regulatory subunit gamma isoform 1 [K02649]
  Rb1 (19645): retinoblastoma-associated protein [K06618]
  Rxra (20181): retinoic acid receptor RXR-alpha isoform 1 [K08524]
  Rxrb (20182): retinoic acid receptor RXR-beta isoform 2 [K08525]
  Rxrg (20183): retinoic acid receptor RXR-gamma isoform 1 [K08526]
  Shc1 (20416): SHC-transforming protein 1 isoform a [K06279]
  Shc3 (20418): SHC-transforming protein 3 [K17448]
  Shh (20423): sonic hedgehog protein precursor [K11988]
  Sos1 (20662): son of sevenless homolog 1 [K03099]
  Sos2 (20663): son of sevenless homolog 2 [K03099]
  Wnt8a (20890): protein Wnt-8a precursor [K00714]
  Frat2 (212398): GSK-3-binding protein FRAT2 [K03096]
  Tcf7 (21414): transcription factor 7 isoform 1 [K02620]
  Tcf7l1 (21415): transcription factor 7-like 1 isoform 1 [K04490]
  Tcf7l2 (21416): transcription factor 7-like 2 isoform 1 [K04491]
  Ctnna3 (216033): catenin alpha-3 isoform 1 [K05691]
  Shc2 (216148): SHC-transforming protein 2 [K17447]
  Wnt9a (216795): protein Wnt-9a precursor [K01064]
  Terc (21748): telomerase RNA component [K22183]
  Tert (21752): telomerase reverse transcriptase isoform 1 [K11126; EC 2.7.7.49]
  Tgfb1 (21803): transforming growth factor beta-1 proprotein preproprotein [K13375]
  Tgfb2 (21808): transforming growth factor beta-2 proprotein isoform 1 preproprotein [K13376]
  Tgfb3 (21809): transforming growth factor beta-3 proprotein precursor [K13377]
  Tgfbr1 (21812): TGF-beta receptor type-1 isoform 1 precursor [K04674; EC 2.7.11.30]
  Tgfbr2 (21813): TGF-beta receptor type-2 isoform 2 precursor [K04388; EC 2.7.11.30]
  Rarb (218772): retinoic acid receptor beta isoform beta3 [K08528]
  Trp53 (22059): cellular tumor antigen p53 isoform a [K04451]
  Wnt1 (22408): proto-oncogene Wnt-1 precursor [K03209]
  Wnt10a (22409): protein Wnt-10a precursor [K01357]
  Wnt10b (22410): protein Wnt-10b precursor [K01357]
  Wnt11 (22411): protein Wnt-11 isoform a precursor [K01384]
  Wnt9b (22412): protein Wnt-9b precursor [K01064]
  Wnt2 (22413): protein Wnt-2 precursor [K00182]
  Wnt2b (22414): protein Wnt-2b [K00182]
  Wnt3 (22415): proto-oncogene Wnt-3 precursor [K00312]
  Wnt3a (22416): protein Wnt-3a precursor [K00312]
  Wnt4 (22417): protein Wnt-4 precursor [K00408]
  Wnt5a (22418): protein Wnt-5a isoform 1 precursor [K00444]
  Wnt5b (22419): protein Wnt-5b precursor [K00444]
  Wnt6 (22420): protein Wnt-6 precursor [K00445]
  Wnt7a (22421): protein Wnt-7a isoform 1 precursor [K00572]
  Wnt7b (22422): protein Wnt-7b isoform 1 precursor [K00572]
  Wnt8b (22423): protein Wnt-8b precursor [K00714]
  Akt3 (23797): RAC-gamma serine/threonine-protein kinase [K04456; EC 2.7.11.1]
  Apc2 (23805): adenomatous polyposis coli protein 2 isoform 2 precursor [K02085]
  Gadd45g (23882): growth arrest and DNA damage-inducible protein GADD45 gamma [K04402]
  E2f2 (242705): transcription factor E2F2 isoform 1 [K09389]
  Map2k1 (26395): dual specificity mitogen-activated protein kinase kinase 1 isoform 1 [K04368; EC 2.7.12.2]
  Map2k2 (26396): dual specificity mitogen-activated protein kinase kinase 2 isoform 1 [K04369; EC 2.7.12.2]
  Mapk1 (26413): mitogen-activated protein kinase 1 [K04371; EC 2.7.11.24]
  Mapk3 (26417): mitogen-activated protein kinase 3 [K04371; EC 2.7.11.24]
  Polk (27015): DNA polymerase kappa isoform a [K03511; EC 2.7.7.7]
  Shc4 (271849): SHC-transforming protein 4 [K17449]
  Peg12 (27412): paternally expressed 12 [K03069]
  Fgf21 (56636): fibroblast growth factor 21 precursor [K22429]
  Gsk3b (56637): glycogen synthase kinase-3 beta isoform 1 [K03083; EC 2.7.11.26]
  Mtor (56717): serine/threonine-protein kinase mTOR [K07203; EC 2.7.11.1]
  Fzd2 (57265): frizzled-2 precursor [K02235]
  Rps6kb2 (58988): ribosomal protein S6 kinase beta-2 [K04688; EC 2.7.11.1]
  Fgf23 (64654): fibroblast growth factor 23 precursor [K22428]
  Fgf22 (67112): fibroblast growth factor 22 isoform 1 precursor [K04358]
  Reg4 (67709): regenerating islet-derived protein 4 precursor [K22244]
  Rps6kb1 (72508): ribosomal protein S6 kinase beta-1 isoform 1 [K04688; EC 2.7.11.1]
  Pik3cb (74769): phosphatidylinositol 4,5-bisphosphate 3-kinase catalytic subunit beta isoform [K00922; EC 2.7.1.153]
  Fgf20 (80857): fibroblast growth factor 20 [K04358]
  Fgf16 (80903): fibroblast growth factor 16 [K04358]
  Csnk1a1 (93687): casein kinase I isoform alpha isoform 4 [K08957; EC 2.7.11.1]
  Wnt16 (93735): protein Wnt-16 precursor [K01558]
  Fzd10 (93897): frizzled-10 precursor [K02842]
